One subsystem of AGORA2 Ochrobactrum anthropi FRAF13, a genome-scale metabolic model of Ochrobactrum anthropi FRAF13, version 2.01: 9 reactions and 15 genes.
Reactions are grouped by the subsystem they have in other AGORA2 strains.

1. Carbamoyl-Phosphate Synthase (Glutamine-Hydrolysing), EC 6.3.5.5
   2 ATP + L-glutamine + Water + Bicarbonate → 2 ADP + Carbamoyl phosphate + L-glutamate + 2 proton + hydrogenphosphate  (cytoplasm)
   Genes: Ochrobactrum_anthropi_FRAF13__.RAST.CDS.1773 and Ochrobactrum_anthropi_FRAF13__.RAST.CDS.1781

2. aspartate carbamoyltransferase, EC 2.1.3.2
   L-aspartate + Carbamoyl phosphate → N-Carbamoyl-L-aspartate + proton + hydrogenphosphate  (cytoplasm)
   Genes: Ochrobactrum_anthropi_FRAF13__.RAST.CDS.1531

3. Dihydroorotase, EC 3.5.2.3
   (S)-dihydroorotate + Water ⇌ N-Carbamoyl-L-aspartate + proton  (cytoplasm)
   Genes: Ochrobactrum_anthropi_FRAF13__.RAST.CDS.1532 or Ochrobactrum_anthropi_FRAF13__.RAST.CDS.3325

4. CTP Synthase (Glutamine), EC 6.3.4.2
   ATP + L-glutamine + Water + UTP → ADP + CTP + L-glutamate + 2 proton + hydrogenphosphate  (cytoplasm)
   Genes: Ochrobactrum_anthropi_FRAF13__.RAST.CDS.2152

5. dihydoorotic acid dehydrogenase (quinone8), EC 1.3.5.2
   (S)-dihydroorotate + Ubiquinone-8 → Orotate + Ubiquinol-8  (cytoplasm)
   Genes: Ochrobactrum_anthropi_FRAF13__.RAST.CDS.697

6. Orotidine-5-phosphate pyrophosphate phosphoribosyltransferase, EC 2.4.2.10
   Orotate + 5-Phospho-alpha-D-ribose 1-diphosphate → Orotidine 5-phosphate + Diphosphate  (cytoplasm)
   Genes: Ochrobactrum_anthropi_FRAF13__.RAST.CDS.3310

7. Orotidine-5-Phosphate Decarboxylase, EC 4.1.1.23
   proton + Orotidine 5-phosphate → Carbon dioxide + UMP  (cytoplasm)
   Genes: Ochrobactrum_anthropi_FRAF13__.RAST.CDS.261

8. dihydroorotic acid (menaquinone-8), EC 1.3.5.2
   (S)-dihydroorotate + Menaquinone 8 → Menaquinol 8 + Orotate  (cytoplasm)
   Genes: Ochrobactrum_anthropi_FRAF13__.RAST.CDS.697

9. yUMP synthetase, EC 4.2.1.70
   alpha-D-Ribose 5-phosphate + uracil ⇌ Water + Pseudouridine 5-phosphate  (cytoplasm)
   Genes: ((Ochrobactrum_anthropi_FRAF13__.RAST.CDS.1347 or Ochrobactrum_anthropi_FRAF13__.RAST.CDS.2545) and Ochrobactrum_anthropi_FRAF13__.RAST.CDS.303) or unknown genes and Ochrobactrum_anthropi_FRAF13__.RAST.CDS.4027 and Ochrobactrum_anthropi_FRAF13__.RAST.CDS.4214 and Ochrobactrum_anthropi_FRAF13__.RAST.CDS.2184)

Genes: Ochrobactrum_anthropi_FRAF13__.RAST.CDS.1531, Ochrobactrum_anthropi_FRAF13__.RAST.CDS.1773, Ochrobactrum_anthropi_FRAF13__.RAST.CDS.1781, Ochrobactrum_anthropi_FRAF13__.RAST.CDS.2152, Ochrobactrum_anthropi_FRAF13__.RAST.CDS.697, Ochrobactrum_anthropi_FRAF13__.RAST.CDS.1532, Ochrobactrum_anthropi_FRAF13__.RAST.CDS.3325, Ochrobactrum_anthropi_FRAF13__.RAST.CDS.261, Ochrobactrum_anthropi_FRAF13__.RAST.CDS.3310, Ochrobactrum_anthropi_FRAF13__.RAST.CDS.1347, Ochrobactrum_anthropi_FRAF13__.RAST.CDS.2545, Ochrobactrum_anthropi_FRAF13__.RAST.CDS.303, Ochrobactrum_anthropi_FRAF13__.RAST.CDS.4027, Ochrobactrum_anthropi_FRAF13__.RAST.CDS.4214, Ochrobactrum_anthropi_FRAF13__.RAST.CDS.2184

Subsystem: Pyrimidine synthesis